2,3-dihydroxybenzoate biosynthesis

Organism: Brachypodium distachyon
Source: BrachyCyc Gramene table (computationally predicted pathway/genome database)

Reactions in order:
1. chorismate => isochorismate (EC 5.4.4.2; ISOCHORSYN-RXN)
   enzyme: isochorismate synthase activity, encoded by BRADI4G28670
2. H2O + isochorismate => pyruvate + (2S,3S)-2,3-dihydroxy-2,3-dihydrobenzoate (EC 3.3.2.1; ISOCHORMAT-RXN)
   enzyme: unnamed (annotated "metabolic process"), encoded by BRADI5G16250
3. (2S,3S)-2,3-dihydroxy-2,3-dihydrobenzoate + NAD+ => 2,3-dihydroxybenzoate + NADH + H+ (EC 1.3.1.28; DHBDEHYD-RXN)
   enzyme: 3-oxoacyl-[acyl-carrier-protein] reductase activity, encoded by BRADI3G43850, BRADI4G39510, BRADI5G07220
   enzyme: malic enzyme activity, encoded by BRADI2G49540, BRADI2G49530
   enzyme: 2,3-dihydro-2,3-dihydroxybenzoate dehydrogenase activity, encoded by BRADI1G08697, BRADI1G66900, BRADI4G00850, BRADI4G09100, BRADI4G02160, BRADI3G45920, BRADI1G64987, BRADI5G16614, BRADI1G37175, BRADI5G10757, BRADI4G11390, BRADI5G21687, BRADI1G66910, BRADI1G56790, BRADI3G20670, BRADI4G11367, BRADI1G18630, BRADI1G01780, BRADI4G18800, BRADI4G11360, BRADI1G72410, BRADI1G17360, BRADI4G20580, BRADI4G32260, BRADI3G44150, BRADI5G12180, BRADI2G36687, BRADI3G52570, BRADI2G59670, BRADI5G08297, BRADI1G47226, BRADI1G18300, BRADI3G32760, BRADI5G08940, BRADI5G16607, BRADI4G17890, BRADI3G38020, BRADI4G11400, BRADI1G32710, BRADI4G11380, BRADI5G13840, BRADI5G16630, BRADI4G32250, BRADI2G34780, BRADI1G43170, BRADI1G47240, BRADI2G03400, BRADI5G13830, BRADI1G13416, BRADI1G04320, BRADI5G08290, BRADI4G07670, BRADI4G38730, BRADI1G49720, BRADI3G30120, BRADI1G02790, BRADI4G11410, BRADI1G56160, BRADI3G47840, BRADI3G48290, BRADI3G40050, BRADI5G16660, BRADI2G59570, BRADI1G20797, BRADI1G22860
   enzyme: ORF, encoded by BRADI3G27870, BRADI3G54374, BRADI1G51145, BRADI1G24480
   enzyme: DNA integration, encoded by BRADI5G18616, BRADI4G12955, BRADI1G43550, BRADI3G58223, BRADI5G27155, BRADI2G06305, BRADI3G60275, BRADI3G29820, BRADI1G43020, BRADI3G03845, BRADI5G02425, BRADI1G73045, BRADI4G41955, BRADI4G29802, BRADI4G04484, BRADI2G01640, BRADI2G01680, BRADI1G58725, BRADI5G22850, BRADI3G44465
   enzyme: protochlorophyllide reductase activity, encoded by BRADI3G57380, BRADI5G26230
   enzyme: unnamed (annotated "metabolic process"), encoded by BRADI1G43180, BRADI1G24450, BRADI5G16621
   enzyme: racemase and epimerase activity, acting on carbohydrates and derivatives, encoded by BRADI3G40930, BRADI4G28040
   enzyme: unnamed (annotated "carotenoid biosynthetic process"), encoded by BRADI1G67480

Genes (104): BRADI4G28670, BRADI5G16250, BRADI3G43850, BRADI2G49540, BRADI1G08697, BRADI1G66900, BRADI4G00850, BRADI4G09100, BRADI4G02160, BRADI3G45920, BRADI1G64987, BRADI3G27870, BRADI5G18616, BRADI5G16614, BRADI4G12955, BRADI1G37175, BRADI3G57380, BRADI5G10757, BRADI4G11390, BRADI1G43550, BRADI5G21687, BRADI3G58223, BRADI1G43180, BRADI3G40930, BRADI5G27155, BRADI1G66910, BRADI3G54374, BRADI1G56790, BRADI2G06305, BRADI3G20670, BRADI4G11367, BRADI1G18630, BRADI1G01780, BRADI4G39510, BRADI4G18800, BRADI4G11360, BRADI1G72410, BRADI1G17360, BRADI3G60275, BRADI4G20580, BRADI4G32260, BRADI3G44150, BRADI3G29820, BRADI5G12180, BRADI2G36687, BRADI3G52570, BRADI1G24450, BRADI2G59670, BRADI5G08297, BRADI1G47226, BRADI1G43020, BRADI3G03845, BRADI1G18300, BRADI3G32760, BRADI5G26230, BRADI5G08940, BRADI5G16607, BRADI4G17890, BRADI5G02425, BRADI3G38020, BRADI4G11400, BRADI1G32710, BRADI2G49530, BRADI4G11380, BRADI1G73045, BRADI4G41955, BRADI5G16621, BRADI5G13840, BRADI5G16630, BRADI5G07220, BRADI4G32250, BRADI2G34780, BRADI1G43170, BRADI4G29802, BRADI1G47240, BRADI1G51145, BRADI4G04484, BRADI2G01640, BRADI2G03400, BRADI2G01680, BRADI5G13830, BRADI1G13416, BRADI1G04320, BRADI5G08290, BRADI4G28040, BRADI1G67480, BRADI1G24480, BRADI4G07670, BRADI4G38730, BRADI1G49720, BRADI3G30120, BRADI1G02790, BRADI4G11410, BRADI1G56160, BRADI3G47840, BRADI3G48290, BRADI1G58725, BRADI3G40050, BRADI5G16660, BRADI5G22850, BRADI2G59570, BRADI1G20797, BRADI3G44465, BRADI1G22860

Identifier: PWY-5901
Pathway class: Aromatic Compound Biosynthesis
Evidence in the reference record: experimental
